Clusters of the STRING functional association network
Organism: Bordetella hinzii

LysR, substrate-binding: gltC_5, cynR_6, dmlR_20, gcvA_8, gltR_1, gltR_2, cynR_14, benM_8, gcvA_12, cmpR_9
LysR, substrate-binding: gltC_5, dmlR_20, benM_8, gcvA_12, cmpR_9
LysR, substrate-binding: cmpR_1, dmlR_7, dmlR_10, gltC_9, gcvA_10
LysR, substrate-binding: gltC_2, cynR_1, gltC_3, gbpR_1, benM_2, benM_3, cysL_3, cynR_9, dmlR_18, oxyR_3, cynR_10, cynR_11, cysL_5, cmpR_3, cysB_2, gcvA_9, gltC_12, catM_2, cynR_16, gltC_14
LysR, substrate-binding: cynR_1, gbpR_1, benM_2, benM_3, cysL_3, dmlR_18, cynR_10, cysL_5, cmpR_3, cysB_2, gcvA_9, gltC_12, catM_2, gltC_14
LysR, substrate-binding: cynR_1, gbpR_1, benM_3, cysL_5, catM_2, gltC_14
Serine-type exopeptidase activity: mrcA_1, dacC_1, dacC_2, dac, mrcA_2
LysR, substrate-binding: benM_2, cysL_3, cmpR_3, cysB_2, gltC_12
Regulatory protein NocR, PBP2 domain, and LysR, substrate-binding: gltC_2, gltC_3, cynR_9, oxyR_3, cynR_11, cynR_16
LysR, substrate-binding: gcvA_4, dmlR_17, gltC_10, cmpR_6, yofA_2
LysR, substrate-binding: dmlR_5, cynR_2, cynR_4, benM_4, cysL_4, cmpR_7
LysR, substrate-binding: cmpR_2, gltC_4, cysL_2, cynR_13, benM_7, cmpR_8
LysR, substrate-binding: allS_1, gltC_7, gltC_11, dmlR_22, cmpR_5, benM_9
LysR, substrate-binding: gcvA_1, dmlR_2, gcvA_2, allS_2, dmlR_23
Peptidase M23, and ABC transporter, lipoprotein release, LolD-like: nlpD_1, mepM_1, mepM_2, ftsE, ftsX
Mixed, incl. L-rhamnonate dehydratase-like, and Protein of unknown function DUF6537: AKQ57020.1, AKQ57021.1, nodD2_2, benM_6, dgoD_2, AKQ57025.1
Mixed, incl. DNA integration, and Aminoacyl-tRNA editing domain: gcvA_5, xerD, ybaK_1, yraA, AKQ54887.1
Cell death, and Acetyltransferase (GNAT) domain: AKQ54610.1, gltC_6, AKQ54612.1, yohK, AKQ54614.1
Mixed, incl. Transcription regulator Rrf2, and Flavin reductase like domain: AKQ55342.1, fabG_14, dmlR_14, ydhP_1, AKQ56937.1, AKQ56938.1, ywnA, AKQ56940.1
Mixed, incl. Aminotransferase, class I/classII, and Pyridoxal phosphate homeostasis protein: lysN_1, AKQ53597.1, lysN_2, ydcO_1, gabR_1, benM_1, AKQ53852.1, pdxK, AKQ53855.1, yjiR_1, bdcA, comR_1, ydcR, AKQ53971.1, AKQ53972.1, lysN_3, gabR_2, AKQ55062.1, yjiR_2, ahpD_1, azoR_1, AKQ55883.1, gabR_5, gabR_6, yfiH, AKQ57384.1
Mixed, incl. Pyridoxal phosphate homeostasis protein, and Regulation of pH: AKQ53597.1, benM_1, AKQ53852.1, pdxK, AKQ53855.1, yjiR_1, bdcA, comR_1, ydcR, AKQ53971.1, AKQ53972.1, yfiH, AKQ57384.1
Mixed, incl. Pyridoxal phosphate metabolic process, and Pyridoxal phosphate homeostasis protein: benM_1, AKQ53852.1, pdxK, AKQ53855.1, yjiR_1
Mixed, incl. Pyridoxal phosphate homeostasis protein, and DNA-binding HTH domain, TetR-type, conserved site: bdcA, comR_1, ydcR, AKQ53971.1, AKQ53972.1
Aminotransferase, class I/classII, and Benzoate transporter: lysN_1, lysN_2, ydcO_1, gabR_1, lysN_3, gabR_2, AKQ55062.1, yjiR_2, ahpD_1, azoR_1, AKQ55883.1, gabR_5, gabR_6
Aminotransferase, class I/classII: lysN_1, lysN_2, lysN_3, gabR_2, gabR_6
Mostly uncharacterized, incl. Arsenical-resistance protein Acr3, and Blockage of phagosome acidification: AKQ53905.1, AKQ53906.1, AKQ53907.1, AKQ53909.1, AKQ53910.1, AKQ53911.1, AKQ53912.1, AKQ53913.1, AKQ53914.1, cadI, arsC_1, AKQ53917.1, arsC_2, ybaN, AKQ54255.1, eamA_2, AKQ55412.1, amaB_1, lolD_2, ybbM, AKQ55417.1, AKQ55637.1, AKQ55638.1, AKQ55639.1, AKQ56817.1, ychJ, AKQ56935.1, mntP, dmlR_24, arsC_4, AKQ57070.1
Mostly uncharacterized, incl. Arsenical-resistance protein Acr3, and Blockage of phagosome acidification: AKQ53905.1, AKQ53906.1, AKQ53907.1, AKQ53909.1, AKQ53910.1, AKQ53911.1, AKQ53912.1, AKQ53913.1, AKQ53914.1, cadI, arsC_1, AKQ53917.1, arsC_2, ybaN, AKQ54255.1, eamA_2, AKQ55412.1, amaB_1, lolD_2, ybbM, AKQ55417.1, AKQ56817.1, ychJ, dmlR_24, arsC_4, AKQ57070.1
Mixed, incl. Arsenical-resistance protein Acr3, and Blockage of phagosome acidification: AKQ53905.1, AKQ53906.1, AKQ53907.1, AKQ53909.1, AKQ53910.1, AKQ53911.1, AKQ53912.1, AKQ53913.1, AKQ53914.1, cadI, arsC_1, AKQ53917.1, arsC_2, ybaN, AKQ54255.1, AKQ56817.1, ychJ, dmlR_24, arsC_4, AKQ57070.1
Mixed, incl. Arsenate reductase, and Arsenical-resistance protein Acr3: AKQ53909.1, AKQ53910.1, AKQ53911.1, AKQ53912.1, AKQ53913.1, AKQ53914.1, cadI, arsC_1, AKQ53917.1, arsC_2
Mixed, incl. Arsenate reductase, and Arsenical-resistance protein Acr3: AKQ53914.1, cadI, arsC_1, AKQ53917.1, arsC_2
Uncharacterized: AKQ53909.1, AKQ53910.1, AKQ53911.1, AKQ53912.1, AKQ53913.1
Mixed, incl. Blockage of phagosome acidification, and Protein import: AKQ56817.1, ychJ, dmlR_24, arsC_4, AKQ57070.1
Mixed, incl. Base-excision repair, AP site formation, and Amidase, carbamoylase-type: eamA_2, AKQ55412.1, amaB_1, lolD_2, ybbM, AKQ55417.1
Mixed, incl. Peptidase S9, prolyl oligopeptidase, catalytic domain, and Alkyl hydroperoxide reductase subunit C/ Thiol specific antioxidant: AKQ55886.1, bcp_2, AKQ56088.1, ptpA, AKQ57894.1, f1pep1
Mixed, incl. LysE type translocator, and DAHP synthase, class 1: ynfM_2, fldA_1, AKQ53845.1, rhtC_1, AKQ53847.1, AKQ53848.1, leuE_1, phzF_1, rhtB_2, AKQ54926.1, AKQ54927.1, lrp_4, rhtB_3, aroG_1, rhtB_4, rhtB_5, yecE, ymdB, yaeQ, leuE_2, aroG_2, AKQ56526.1, soxS, rhtC_2, AKQ57277.1, blh, lysN_4, AKQ57280.1, eamB_2, ytpA_1, rhtC_3, AKQ57798.1, AKQ57799.1, rhtB_7, prfC, AKQ57803.1, leuE_3
Mixed, incl. LysE type translocator, and DAHP synthase, class 1: ynfM_2, fldA_1, AKQ53845.1, rhtC_1, AKQ53847.1, AKQ53848.1, leuE_1, phzF_1, rhtB_2, lrp_4, rhtB_3, aroG_1, rhtB_4, rhtB_5, yecE, ymdB, yaeQ, leuE_2, aroG_2, AKQ56526.1, soxS, rhtC_2, AKQ57277.1, blh, lysN_4, AKQ57280.1, eamB_2, ytpA_1, rhtC_3, leuE_3
Mixed, incl. LysE type translocator, and DAHP synthase, class 1: ynfM_2, fldA_1, AKQ53845.1, rhtC_1, AKQ53847.1, AKQ53848.1, leuE_1, phzF_1, rhtB_2, lrp_4, rhtB_3, aroG_1, rhtB_4, rhtB_5, yecE, ymdB, yaeQ, leuE_2, aroG_2, AKQ56526.1, soxS, rhtC_2, eamB_2, rhtC_3, leuE_3
Mixed, incl. LysE type translocator, and Serine hydrolase: ynfM_2, fldA_1, AKQ53845.1, rhtC_1, AKQ53847.1, AKQ53848.1, leuE_1, phzF_1, rhtB_2, lrp_4, rhtB_3, yaeQ, leuE_2, AKQ56526.1, soxS, rhtC_2, eamB_2, rhtC_3, leuE_3
LysE type translocator, and Transcription regulator HTH-like: leuE_1, rhtB_2, lrp_4, rhtB_3, yaeQ, leuE_2, AKQ56526.1, soxS, rhtC_2, eamB_2, rhtC_3, leuE_3
LysE type translocator: leuE_1, rhtB_2, eamB_2, rhtC_3, leuE_3
